One subsystem of 2259134.3 (emmamglass/Bacterial_Pathogens_GENRE_Database), a genome-scale metabolic model of Sutterella megalosphaeroides: 12 reactions and 13 genes.
The model file names no subsystems; reactions are grouped by the subsystem or pathway that their identifiers have in BiGG, VMH, KEGG or MetaCyc, so a group may be only a fragment of its pathway.
The model names genes by KEGG entries, such as chw:A2J15_003075. These are probably homologs, not this organism's own genes.

1. CAAX protease, EC 3.4.22.-, 3.4.24.84
   S-Farnesyl protein + H2O <=> Peptide + Protein C-terminal S-farnesyl-L-cysteine  (cytosol)
   Genes: chw:A2J15_003075 or sutt:SUTMEG_19050

2. Cdp-Me Kinase, EC 2.7.1.148
   4--cytidine5-diphospho-2-C-methyl-D-erythritol + ATP <=> 2-phospho-4--cytidine5-diphospho-2-C-methyl-D-erythritol + ADP + H+  (cytosol)
   Genes: sutt:SUTMEG_00980

3. 1-Deoxy-D-xylulose-5-phosphate isomeroreductase, EC 1.1.1.267
   2-C-methyl-D-erythritol4-phosphate + NADP <=> NADPH + H+ + 1-deoxy-D-xylulose5-phosphate  (cytosol)
   Genes: sutt:SUTMEG_08140

4. (E)-4-hydroxy-3-methylbut-2-en-1-yl-diphosphate:oxidized ferredoxin, EC 1.17.7.1
   2-C-methyl-D-erythritol2-4-cyclodiphosphate + 2 H+ + 2 Reducedferredoxin <=> H2O + 1-Hydroxy-2-methyl-2-butenyl 4-diphosphate + 2 Oxidizedferredoxin  (cytosol)
   Genes: sutt:SUTMEG_19560

5. (E)-4-hydroxy-3-methylbut-2-en-1-yl diphosphate reductase, EC 1.17.1.2
   1-Hydroxy-2-methyl-2-butenyl 4-diphosphate + NADH + H+ => DMAPP + H2O + NAD  (cytosol)
   Genes: sutt:SUTMEG_05790 or mtho:MOTHE_c13140 or sth:STH1670

6. (2E,6E)-farnesyl diphosphate synthetase, EC 2.5.1.1
   Isopentenyldiphosphate + DMAPP => PPi + H+ + Geranyldiphosphate  (cytosol)
   Genes: sutt:SUTMEG_07470

7. (2E,6E)-farnesyl diphosphate synthase, EC 2.5.1.10
   Geranyldiphosphate + Isopentenyldiphosphate => PPi + H+ + Farnesyldiphosphate  (cytosol)
   Genes: sutt:SUTMEG_07470

8. (2E,6E)-Farnesyl-Diphosphate:Isopentenyl-Diphosphate Farnesyltranstransferase (Adding 5 Isopentenyl Units), EC 2.5.1.90
   Farnesyldiphosphate + 5 Isopentenyldiphosphate => 5 PPi + 5 H+ + Farnesylfarnesylgeraniol  (cytosol)
   Genes: sutt:SUTMEG_04100

9. Isopentenylpyrophosphate Isomerase, EC 5.3.3.2
   Isopentenyldiphosphate <=> DMAPP  (cytosol)
   Genes: tmp:F9Y86_01215

10. (E)-4-hydroxy-3-methylbut-2-en-1-yl diphosphate reductase, EC 1.17.1.2
   NADPH + H+ + 1-Hydroxy-2-methyl-2-butenyl 4-diphosphate => Isopentenyldiphosphate + H2O + NADP  (cytosol)
   Genes: sutt:SUTMEG_05790 or mtho:MOTHE_c13140 or sth:STH1670

11. Di-Trans,Poly-Cis-Decaprenyl-Diphosphate:Isopentenyl-Diphosphate, EC 2.5.1.31
   trans,trans,cis-Geranylgeranyl diphosphate + 7 Isopentenyldiphosphate => 7 PPi + 7 H+ + Bactoprenyl diphosphate  (cytosol)
   Genes: sutt:SUTMEG_08100

12. 2-C-methyl-D-erythritol 2,4-cyclodiphosphate synthase, EC 4.6.1.12
   CMP + 2-C-methyl-D-erythritol2-4-cyclodiphosphate => 2-phospho-4--cytidine5-diphospho-2-C-methyl-D-erythritol  (cytosol)
   Genes: sutt:SUTMEG_07090

Subsystem: Terpenoid backbone biosynthesis